Molybdopterin biosynthesis in Macaca nemestrina

Class: Cofactor biosynthesis. Proteins placed by automatic annotation (unreviewed entries).

Member: molybdopterin synthase (EC 2.8.1.12). Genes: MOCS2 (A0A2K6BM85)
  2 [molybdopterin-synthase sulfur-carrier protein]-C-terminal-Gly-aminoethanethioate + cyclic pyranopterin phosphate + H2O = molybdopterin + 2 [molybdopterin-synthase sulfur-carrier protein]-C-terminal Gly-Gly + 2 H(+) [RHEA:26333]
Member: molybdopterin molybdotransferase (EC 2.10.1.1); molybdopterin adenylyltransferase (EC 2.7.7.75). Genes: ENSMNEG00000034888.1 (A0A2K6CGB2)
  adenylyl-molybdopterin + molybdate = Mo-molybdopterin + AMP + H(+) [RHEA:35047]
  molybdopterin + ATP + H(+) = adenylyl-molybdopterin + diphosphate [RHEA:31331]
Member: molybdopterin-synthase adenylyltransferase (EC 2.7.7.80); molybdopterin synthase sulfurtransferase (EC 2.8.1.11). Genes: MOCS3 (A0A2K6ATB4)
  [molybdopterin-synthase sulfur-carrier protein]-C-terminal Gly-Gly + ATP + H(+) = [molybdopterin-synthase sulfur-carrier protein]-C-terminal Gly-Gly-AMP + diphosphate [RHEA:43616]
  [molybdopterin-synthase sulfur-carrier protein]-C-terminal Gly-Gly-AMP + S-sulfanyl-L-cysteinyl-[cysteine desulfurase] + AH2 = [molybdopterin-synthase sulfur-carrier protein]-C-terminal-Gly-aminoethanethioate + L-cysteinyl-[cysteine desulfurase] + A + AMP + 2 H(+) [RHEA:48612]
Member: cyclic pyranopterin monophosphate synthase (EC 4.6.1.17); GTP 3',8-cyclase (EC 4.1.99.22). Genes: ENSMNEG00000038496.1 (A0A2K6D2I7)
  (8S)-3',8-cyclo-7,8-dihydroguanosine 5'-triphosphate = cyclic pyranopterin phosphate + diphosphate [RHEA:49580]
  GTP + AH2 + S-adenosyl-L-methionine = (8S)-3',8-cyclo-7,8-dihydroguanosine 5'-triphosphate + 5'-deoxyadenosine + L-methionine + A + H(+) [RHEA:49576]
Other members. Genes: MOCS2 (A0A2K6BMJ2), ENSMNEG00000034888.1 (A0A2K6CGC2)
